A KEGG organism pathway
Organism: Anastrepha ludens (Mexican fruit fly) (Eukaryotes > Animals > Insects > Diptera)
The steps and any description are KEGG's general ones. This genome's genes are matched to them by orthology.

Reaction sequence 1:
Step 1: Pantothenate => D-4'-Phosphopantothenate. ATP + Pantothenate <=> ADP + D-4'-Phosphopantothenate (R03018, EC 2.7.1.33). Catalysed by type II pantothenate kinase: fbl (128860324), 128862725.
Step 2: D-4'-Phosphopantothenate => (R)-4'-Phosphopantothenoyl-L-cysteine. ATP + D-4'-Phosphopantothenate + L-Cysteine <=> AMP + Diphosphate + (R)-4'-Phosphopantothenoyl-L-cysteine (R04230, EC 6.3.2.51). Catalysed by phosphopantothenate---cysteine ligase (ATP): Ppcs (128855137).
Step 3: (R)-4'-Phosphopantothenoyl-L-cysteine => Pantetheine 4'-phosphate. (R)-4'-Phosphopantothenoyl-L-cysteine <=> Pantetheine 4'-phosphate + CO2 (R03269, EC 4.1.1.36). Catalysed by phosphopantothenoylcysteine decarboxylase: Ppcdc (128867003).
Step 4: Pantetheine 4'-phosphate <=> Dephospho-CoA. ATP + Pantetheine 4'-phosphate <=> Diphosphate + Dephospho-CoA (R03035, EC 2.7.7.3). Catalysed by phosphopantetheine adenylyltransferase / dephospho-CoA kinase: Ppat-Dpck (128860844).
Step 5: Dephospho-CoA => CoA. ATP + Dephospho-CoA <=> ADP + CoA (R00130, EC 2.7.1.24). Catalysed by phosphopantetheine adenylyltransferase / dephospho-CoA kinase: Ppat-Dpck.

Reaction sequence 2:
Step 1: Uracil <=> 5,6-Dihydrouracil. 5,6-Dihydrouracil + NADP+ <=> Uracil + NADPH + H+ (R00978, EC 1.3.1.2). Catalysed by dihydropyrimidine dehydrogenase (NADP+): su(r) (128858310).
Step 2: 5,6-Dihydrouracil => 3-Ureidopropionate. 5,6-Dihydrouracil + H2O <=> 3-Ureidopropionate (R02269, EC 3.5.2.2). Catalysed by dihydropyrimidinase: CRMP (128871742).
Step 3: 3-Ureidopropionate => beta-Alanine. 3-Ureidopropionate + H2O <=> beta-Alanine + CO2 + Ammonia (R00905, EC 3.5.1.6). Catalysed by beta-ureidopropionase: 128868867.
Step 4: New starting compound: Thymine => (R)-5,6-Dihydrothymine. (R)-5,6-Dihydrothymine + NADP+ <=> Thymine + NADPH + H+ (R01415, EC 1.3.1.2). Catalysed by dihydropyrimidine dehydrogenase (NADP+): su(r).
Step 5: (R)-5,6-Dihydrothymine => (R)-3-Ureidoisobutyrate. (R)-5,6-Dihydrothymine + H2O <=> (R)-3-Ureidoisobutyrate (R03055, EC 3.5.2.2). Catalysed by dihydropyrimidinase: CRMP.
Step 6: (R)-3-Ureidoisobutyrate => (R)-3-Amino-2-methylpropanoate. (R)-3-Ureidoisobutyrate + H2O <=> (R)-3-Amino-2-methylpropanoate + CO2 + Ammonia (R04666, EC 3.5.1.6). Catalysed by beta-ureidopropionase: 128868867.

Further reactions:
* L-Valine <=> 3-Methyl-2-oxobutanoic acid. L-Valine + 2-Oxoglutarate <=> 3-Methyl-2-oxobutanoic acid + L-Glutamate (R01214, EC 2.6.1.42). Catalysed by branched-chain amino acid aminotransferase: Bcat (128858043).
* L-Aspartate => beta-Alanine. L-Aspartate <=> beta-Alanine + CO2 (R00489, EC 4.1.1.11). Catalysed by sulfinoalanine decarboxylase / aspartate 1-decarboxylase: 128861124, black (128863823).
* 3-Aminopropanal => beta-Alanine. 3-Aminopropanal + NAD+ + H2O <=> beta-Alanine + NADH + H+ (R00904, EC 1.2.1.3). Catalysed by aldehyde dehydrogenase (NAD+): 128855608, Aldh (128868331).
* CoA + Apo-[acyl-carrier protein] => Acyl-carrier protein + Adenosine 3',5'-bisphosphate. CoA + Apo-[acyl-carrier protein] <=> Adenosine 3',5'-bisphosphate + Acyl-carrier protein (R01625, EC 2.7.8.-). Catalysed by 4'-phosphopantetheinyl transferase: 128859903.
* Pantetheine => Pantetheine 4'-phosphate. ATP + Pantetheine <=> ADP + Pantetheine 4'-phosphate (R02971, EC 2.7.1.33). Catalysed by type II pantothenate kinase: fbl, 128862725.
* N-((R)-Pantothenoyl)-L-cysteine => (R)-4'-Phosphopantothenoyl-L-cysteine. ATP + N-((R)-Pantothenoyl)-L-cysteine <=> ADP + (R)-4'-Phosphopantothenoyl-L-cysteine (R04391, EC 2.7.1.33). Catalysed by type II pantothenate kinase: fbl, 128862725.

The pathway described above: Pantothenate and CoA biosynthesis - Anastrepha ludens (Mexican fruit fly)
KEGG pathway alud00770
Class: Metabolism > Metabolism of cofactors and vitamins

Modules complete in this genome:
* Pyrimidine degradation, uracil => beta-alanine, thymine => 3-aminoisobutanoate (M00046)
* Coenzyme A biosynthesis, pantothenate => CoA (M00120)
